One subsystem of Path2Models BMID000000142311, a genome-scale metabolic model of Francisella noatunensis subsp. orientalis (strain Toba 04): 3 reactions and 2 genes.
The model assigns no subsystems; reactions are grouped by the KEGG pathway of their KEGG reaction, so a group may be only a fragment of its pathway. Arrows are two-way because the pipeline did not curate directions.

reaction | equation | compartment | EC | gene rule | PMID
Glutathione: 15-HPETE oxidoreductase | 15(S)-HPETE(1-) + 2 glutathione ⇌ glutathione disulfide(2-) + H2O + 15(S)-HETE(1-) | intracellular | 1.11.1.9 | OOM_1017 | -
Glutathione: 5-HPETE oxidoreductase | 2 glutathione + 5(S)-HPTE ⇌ glutathione disulfide(2-) + H2O + 5-hydroxy-6E,8Z,11Z,14Z-icosatetraenoate | intracellular | 1.11.1.9 | OOM_1017 | -
(5-Glutamyl)-peptide:amino-acid 5-glutamyltransferase | H(+) + an L-amino acid + leukotriene C4 ⇌ 5-L-glutamyl amino acid + leukotriene D4 | intracellular | 2.3.2.2 | OOM_1683 | -

Subsystem: Arachidonic acid metabolism